Siroheme biosynthesis in Thalassococcus halodurans

Class: Porphyrin-containing compound metabolism. Proteins placed by automatic annotation (unreviewed entries).

Sub-pathway: sirohydrochlorin from precorrin-2
Step 1 of 1: precorrin-2 dehydrogenase (EC 1.3.1.76). Genes: SAMN04488045_0194 (A0A1H5SDT5), SAMN04488045_0778 (A0A1H5TXR7)
  precorrin-2 + NAD(+) = sirohydrochlorin + NADH + 2 H(+) [RHEA:15613]

Not placed at a step:
Other members. Genes: SAMN04488045_2774 (A0A1H6A359)
